MapMan bin: Protein biosynthesis > ribosome biogenesis > small ribosomal subunit (SSU) > SSU proteome > component RPS6
Species: Oryza sativa ssp. indica
Database: MapMan bin assignment (PLAZA 5.0)
Identifier: 17.1.3.1.7
Parent bin: Protein biosynthesis > ribosome biogenesis > small ribosomal subunit (SSU) > SSU proteome

Genes assigned to this bin (2):
- OsR498G0306085000.01
- OsR498G0714775300.01
